L-methionine biosynthesis via de novo pathway in Pacificibacter marinus

Class: Amino-acid biosynthesis. Proteins placed by automatic annotation (unreviewed entries).

Sub-pathway: L-homoserine from L-aspartate
Step 1 of 3: aspartate kinase (EC 2.7.2.4). Genes: lysC (PAM7971_00463, A0A1Y5RHJ1)
  L-aspartate + ATP = 4-phospho-L-aspartate + ADP [RHEA:23776]
Step 2 of 3: aspartate-semialdehyde dehydrogenase (EC 1.2.1.11). Genes: asd2 (PAM7971_01183, A0A1Y5S2J2)
  L-aspartate 4-semialdehyde + phosphate + NADP(+) = 4-phospho-L-aspartate + NADPH + H(+) [RHEA:24284]

Sub-pathway: O-acetyl-L-homoserine from L-homoserine
Step 1 of 1: homoserine O-acetyltransferase (EC 2.3.1.31). Genes: metA (PAM7971_02358, A0A1Y5STU5)
  L-homoserine + acetyl-CoA = O-acetyl-L-homoserine + CoA [RHEA:13701]

Not placed at a step:
Other members. Genes: hom (PAM7971_01980, A0A1Y5SL31)
